Reactions with no subsystem in Plasmodium berghei (strain Anka) (part 1 of 2)
Subsystem of Path2Models BMID000000141731, a genome-scale metabolic model of Plasmodium berghei (strain Anka). It holds 220 reactions and 178 genes.

1. R03157 (MNXR15262_i), EC 3.1.2.4, 6.2.1.-
   CoA + ATP + 3-hydroxypropanoate <-> 3-hydroxypropanoyl-CoA(4-) + ADP + phosphate  (intracellular)
   Genes: PB001039_02_0
   KEGG R03157

2. 3-methyl-2-oxobutanoate:[dihydrolipoyllysine-residue (2-methylpropanoyl)transferase] lipoyllysine 2-oxidoreductase (decarboxylating, acceptor-2-methylpropanoylating) (MNXR48459_i), EC 1.2.4.4
   H(+) + 3-methyl-2-oxobutanoate + Enzyme N6-(lipoyl)lysine <-> CO(2) + [Dihydrolipoyllysine-residue (2-methylpropanoyl)transferase] S-(2-methylpropanoyl)dihydrolipoyllysine  (intracellular)
   Genes: PB000202_00_0 or PB001062_02_0
   KEGG R01701

3. (S)-3-Methyl-2-oxopentanoate:[dihydrolipoyllysine-residue (2-methylpropanoyl)transferase] lipoyllysine 2-oxidoreductase (decarboxylating, acceptor-2-methylpropanoylating) (MNXR48658_i), EC 1.2.4.4
   H(+) + (S)-3-methyl-2-oxovalerate + Enzyme N6-(lipoyl)lysine <-> CO(2) + [Dihydrolipoyllysine-residue (2-methylpropanoyl)transferase] S-(2-methylbutanoyl)dihydrolipoyllysine  (intracellular)
   Genes: PB000202_00_0 or PB001062_02_0
   KEGG R04225

4. 4-methyl-2-oxopentanoate:[dihydrolipoyllysine-residue (2-methylpropanoyl)transferase] lipoyllysine 2-oxidoreductase (decarboxylating, acceptor-2-methylpropanoylating) (MNXR48460_i), EC 1.2.4.4
   H(+) + 4-methyl-2-oxopentanoate + Enzyme N6-(lipoyl)lysine <-> CO(2) + [Dihydrolipoyllysine-residue (2-methylpropanoyl)transferase] S-(3-methylbutanoyl)dihydrolipoyllysine  (intracellular)
   Genes: PB000202_00_0 or PB001062_02_0
   KEGG R01702

5. pyruvate:NAD+ 2-oxidoreductase (CoA-acetylating) (MNXR4132_i), EC 1.2.1.-, 1.2.1.51, 1.2.4.1, 1.8.1.4, 2.3.1.12
   CoA + pyruvate + NAD(+) <-> NADH(2-) + CO(2) + acetyl-CoA(4-)  (intracellular)
   Genes: PB000132_02_0 or PB000163_02_0 or PB000966_02_0 or PB001049_01_0 or PB301288_00_0
   KEGG R00209

6. Acetyl-CoA:carbon-dioxide ligase (ADP-forming) (MNXR48676_i), EC 6.4.1.2
   acetyl-CoA(4-) + Carboxybiotin-carboxyl-carrier protein <-> malonyl-CoA(5-) + Holo-[carboxylase]  (intracellular)
   Genes: PB000494_02_0
   KEGG R04386

7. biotin-carboxyl-carrier-protein:carbon-dioxide ligase (ADP-forming) (MNXR48675_i), EC 6.3.4.14
   ATP + bicarbonate + Holo-[carboxylase] <-> Carboxybiotin-carboxyl-carrier protein + ADP + phosphate  (intracellular)
   Genes: PB000494_02_0
   KEGG R04385

8. MNXR63875_i, EC 6.4.1.2
   a biotinylated [BCCP dimer] + malonyl-CoA <-> a carboxylated-biotinylated [BCCP dimer] + acetyl-CoA(4-)  (intracellular)

9. MNXR20175_i, EC 6.3.4.14
   H(+) + a carboxylated-biotinylated [BCCP dimer] + ADP + phosphate <-> ATP + bicarbonate + a biotinylated [BCCP dimer]  (intracellular)
   Genes: MetaCyc_PB000494_02_0_MONOMER

10. MNXR61852_i, EC 6.4.1.2
   H(+) + ADP + phosphate + malonyl-CoA <-> acetyl-CoA(4-) + ATP + bicarbonate  (intracellular)

11. MNXR6776_i, EC 4.1.1.31
   oxaloacetate + phosphate <-> bicarbonate + phosphoenolpyruvate  (intracellular)
   Genes: MetaCyc_PB000844_03_0_MONOMER

12. MNXR61850_i, EC 2.8.3.-
   acetoacetate + acetyl-CoA(4-) <-> acetate + acetoacetyl-CoA  (intracellular)

13. MNXR64155_i, EC 2.8.3.5
   acetoacetate + succinyl-CoA <-> succinate(2-) + acetoacetyl-CoA  (intracellular)

14. MNXR61623_i, EC 2.8.3.9
   acetoacetate + butanoyl-CoA <-> butyrate + acetoacetyl-CoA  (intracellular)

15. MNXR61984_i, EC 2.3.3.10
   H2O + acetyl-CoA(4-) + acetoacetyl-CoA <-> H(+) + CoA + (3S)-3-hydroxy-3-methylglutaryl-CoA(5-)  (intracellular)

16. MNXR61851_i, EC 2.3.1.9
   CoA + acetoacetyl-CoA <-> 2 acetyl-CoA(4-)  (intracellular)
   Genes: MetaCyc_PB001025_03_0_MONOMER

17. MNXR24111_i, EC 2.3.1.12
   CoA + a [pyruvate dehydrogenase E2 protein] N6-S-acetyldihydrolipoyl-L-lysine <-> a [pyruvate dehydrogenase E2 protein] N6-dihydrolipoyl-L-lysine + acetyl-CoA(4-)  (intracellular)
   Genes: MetaCyc_PB000163_02_0_MONOMER

18. MNXR24110_i, EC 1.8.1.4
   H(+) + NADH(2-) + a [pyruvate dehydrogenase E2 protein] N6-lipoyl-L-lysine <-> a [pyruvate dehydrogenase E2 protein] N6-dihydrolipoyl-L-lysine + NAD(+)  (intracellular)

19. 2-Oxoglutarate dehydrogenase complex (MNXR595_i), EC 1.2.1.52, 1.2.4.2, 1.8.1.4, 2.3.1.61
   CoA + 2-oxoglutarate + NAD(+) <-> NADH(2-) + CO(2) + succinyl-CoA(5-)  (intracellular)
   Genes: PB000860_02_0 or PB000966_02_0 or PB001049_01_0 or PB001367_02_0
   KEGG R08549

20. 2-oxoglutarate:[dihydrolipoyllysine-residue succinyltransferase]-lipoyllysine 2-oxidoreductase (decarboxylating, acceptor-succinylating) (MNXR48458_i), EC 1.2.4.2
   2 H(+) + 2-oxoglutarate + Enzyme N6-(lipoyl)lysine <-> CO(2) + [Dihydrolipoyllysine-residue succinyltransferase] S-succinyldihydrolipoyllysine  (intracellular)
   Genes: PB000860_02_0 or PB000966_02_0 or PB001049_01_0 or PB001367_02_0
   KEGG R01700

21. R03758 (MNXR731_i), EC 1.1.1.103
   2 H(+) + L-2-amino-3-oxobutanoate <-> ammonioacetone + CO(2)  (intracellular)
   KEGG R03758

22. MNXR32849_i, EC 1.1.1.75, 2.3.1.37
   H(+) + NADH(2-) + ammonioacetone <-> 1-amino-propan-2-ol + NAD(+)  (intracellular)

23. MNXR61938_i, EC 6.5.1.2
   DNA + NAD(+) + (deoxynucleotides)(m) <-> AMP + beta-nicotinamide D-ribonucleotide + (deoxynucleotides)(m)  (intracellular)
   Genes: MetaCyc_PB000674_02_0_MONOMER

24. MNXR22918_i, EC 1.8.1.4
   H(+) + NADH(2-) + an [apo BCAA dehydrogenase E2 protein] N6-lipoyl-L-lysine <-> an [apo BCAA dehydrogenase E2 protein] N6-dihydrolipoyl-L-lysine + NAD(+)  (intracellular)

25. MNXR19382_i, EC 2.3.1.168
   isobutyryl-CoA + an [apo BCAA dehydrogenase E2 protein] N6-dihydrolipoyl-L-lysine <-> an [apo BCAA dehydrogenase E2 protein] N6-S-[2-methylpropanoyl]dihydrolipoyl-L-lysine + CoA  (intracellular)

26. MNXR61463_i, EC 1.2.4.4
   H(+) + 3-methyl-2-oxobutanoate + an [apo BCAA dehydrogenase E2 protein] N6-lipoyl-L-lysine <-> an [apo BCAA dehydrogenase E2 protein] N6-S-[2-methylpropanoyl]dihydrolipoyl-L-lysine + CO(2)  (intracellular)
   Genes: MetaCyc_PB000202_00_0_MONOMER

27. pyruvate carboxy-lyase (acetaldehyde-forming) (MNXR4550_i), EC 4.1.1.1, 4.1.1.7, 4.1.1.72, 4.1.1.74, 4.1.1.82
   H(+) + pyruvate <-> CO(2) + acetaldehyde  (intracellular)
   KEGG R00224

28. MNXR1047_i, EC 1.11.1.6
   2 H2O + acetaldehyde <-> hydrogen peroxide + ethanol  (intracellular)

29. MNXR1929_i
   2 H2O + NADP(+) + acetaldehyde <-> H(+) + ethanol + dioxygen + NADPH  (intracellular)

30. MNXR61914_i, EC 1.9.3.1
   2 H2O + 4 ferricytochrome c <-> 4 a reduced c-type cytochrome + dioxygen  (intracellular)
   Genes: MetaCyc_PB000715_01_0_MONOMER or MetaCyc_PB103639_00_0_MONOMER or MetaCyc_PB103637_00_0_MONOMER or MetaCyc_PB403127_00_0_MONOMER or MetaCyc_PB001579_02_0_MONOMER

31. MNXR61954_i, EC 1.3.2.3
   2 H(+) + ascorbate + 2 a reduced c-type cytochrome <-> L-galactono-1,4-lactone + 2 ferricytochrome c  (intracellular)

32. MNXR61449_i, EC 1.10.2.2
   2 a reduced c-type cytochrome + L-glutamine residue <-> an ubiquinol + 2 ferricytochrome c  (intracellular)

33. NADH-DEHYDROG-RXN
   L-glutamine residue + NADH(2-) <-> an ubiquinol + NAD(+)  (intracellular)
   Genes: MetaCyc_PB001579_02_0_MONOMER

34. MNXR64189_i, EC 1.3.5.1
   succinate(2-) + L-glutamine residue <-> an ubiquinol + fumarate(2-)  (intracellular)
   Genes: MetaCyc_PB000191_02_0_MONOMER

35. succinate:acceptor oxidoreductase (MNXR56677_i), EC 1.3.99.1
   AH2 + fumarate(2-) <-> succinate(2-) + an oxidized electron acceptor  (intracellular)
   Genes: PB000191_02_0 or PB300700_00_0
   KEGG R00412

36. NADH:acceptor oxidoreductase (MNXR56309_i), EC 1.6.99.3, 1.6.99.5
   H(+) + NADH(2-) + an oxidized electron acceptor <-> AH2 + NAD(+)  (intracellular)
   Genes: MetaCyc_PB300677_00_0_MONOMER
   KEGG R00281

37. R22-RXN
   butanoyl-CoA + an oxidized electron acceptor <-> crotonoyl-CoA(4-) + AH2  (intracellular)

38. MNXR63851_i, EC 1.17.4.-
   H2O + 2'-deoxyribonucleoside diphosphate + an oxidized electron acceptor <-> AH2 + ribonucleoside diphosphate  (intracellular)
   Genes: MetaCyc_PB000709_01_0_MONOMER or MetaCyc_PB001267_00_0_MONOMER or MetaCyc_PB000058_02_0_MONOMER

39. MNXR62089_i, EC 1.1.99.-
   octan-1-ol + an oxidized electron acceptor <-> AH2 + octanal  (intracellular)

40. GLYCEROL-3-PHOSPHATE-DEHYDROGENASE-RXN
   an oxidized electron acceptor + sn-glycerol 3-phosphate(2-) <-> AH2 + glycerone phosphate  (intracellular)
   Genes: MetaCyc_PB001193_02_0_MONOMER or MetaCyc_PB000629_01_0_MONOMER

41. RXN-6841
   sn-glycerol 3-phosphate(2-) + FAD <-> glycerone phosphate + FADH2  (intracellular)
   Genes: MetaCyc_PB001193_02_0_MONOMER or MetaCyc_PB000629_01_0_MONOMER

42. MNXR55516_i, EC 1.1.5.3, 1.1.99.5
   Ubiquinone-8 + sn-glycerol 3-phosphate(2-) <-> ubiquinol-8 + glycerone phosphate  (intracellular)
   Genes: MetaCyc_PB001193_02_0_MONOMER or MetaCyc_PB000629_01_0_MONOMER

43. MNXR20704_i, EC 1.2.1.3
   H2O + octanal + NAD(+) <-> 2 H(+) + NADH(2-) + octanoate  (intracellular)

44. Dihydrolipoamide:NAD+ oxidoreductase (MNXR55548_i), EC 1.8.1.4
   H(+) + NADH(2-) + lipoamide <-> (R)-dihydrolipoamide + NAD(+)  (intracellular)
   Genes: MetaCyc_PB001049_01_0_MONOMER or MetaCyc_PB000966_02_0_MONOMER
   KEGG R01698

45. R106-RXN
   crotonoyl-CoA(4-) + NADH(2-) <-> butanoyl-CoA + NAD(+)  (intracellular)

46. MNXR20180_i, EC 1.3.8.1
   crotonoyl-CoA(4-) + a reduced electron-transfer flavoprotein <-> an oxidized electron-transfer flavoprotein + butanoyl-CoA  (intracellular)

47. MNXR62076_i, EC 1.3.8.-
   an oxidized electron-transfer flavoprotein + propanoyl-CoA <-> a reduced electron-transfer flavoprotein + acryloyl-CoA(4-)  (intracellular)

48. MNXR61857_i, EC 1.3.8.-
   an oxidized electron-transfer flavoprotein + a 2,3,4-saturated fatty acyl CoA <-> a reduced electron-transfer flavoprotein + a trans-2-enoyl-CoA  (intracellular)

49. MNXR20413_i, EC 1.3.8.-
   an oxidized electron-transfer flavoprotein + glutaryl-CoA(5-) <-> a reduced electron-transfer flavoprotein + trans-glutaconyl-CoA  (intracellular)

50. MNXR20332_i, EC 5.3.3.8
   a cis-3-enoyl-CoA <-> a trans-2-enoyl-CoA  (intracellular)

51. MNXR20333_i, EC 4.2.1.17, 4.2.1.74
   H2O + a trans-2-enoyl-CoA <-> a (3S)-3-hydroxyacyl-CoA  (intracellular)
   Genes: MetaCyc_PB001039_02_0_MONOMER

52. MNXR20609_i, EC 5.1.2.3
   a (3R)-3-hydroxyacyl-CoA <-> a (3S)-3-hydroxyacyl-CoA  (intracellular)

53. MNXR61444_i, EC 1.1.1.211, 1.1.1.35
   H(+) + NADH(2-) + 3-oxo-fatty acyl-CoA(4-) <-> a (3S)-3-hydroxyacyl-CoA + NAD(+)  (intracellular)
   Genes: MetaCyc_PB000682_01_0_MONOMER

54. MNXR20330_i, EC 1.3.1.9
   H(+) + NADH(2-) + a trans-2-enoyl-[acyl-carrier protein] <-> a 2,3,4-saturated fatty acyl-[acp] + NAD(+)  (intracellular)

55. MNXR36837_i, EC 2.3.1.41
   CO(2) + a 3-oxoacyl-[acp] + holo-[acyl-carrier protein] <-> a 2,3,4-saturated fatty acyl-[acp] + a malonyl-[acp]  (intracellular)
   Genes: MetaCyc_PB000535_00_0_MONOMER

56. MNXR20331_i, EC 1.3.1.10
   H(+) + a trans-2-enoyl-[acyl-carrier protein] + NADPH <-> NADP(+) + a 2,3,4-saturated fatty acyl-[acp]  (intracellular)

57. NADPH2:quinone oxidoreductase (MNXR35716_i), EC 1.6.5.5
   a quinone + NADPH <-> NADP(+) + semiquinone  (intracellular)
   Genes: MetaCyc_PB106206_00_0_MONOMER
   KEGG R02364

58. MNXR20581_i, EC 1.6.2.4
   H(+) + an oxidized hemoprotein + NADPH <-> a reduced hemoprotein + NADP(+)  (intracellular)
   Genes: MetaCyc_PB000937_01_0_MONOMER

59. MNXR20356_i, EC 1.18.1.2
   H(+) + an oxidized flavodoxin + NADPH <-> a reduced flavodoxin + NADP(+)  (intracellular)
   Genes: MetaCyc_PB000913_02_0_MONOMER or MetaCyc_PB000145_01_0_MONOMER

60. MNXR24366_i
   H2O + dGTP(3-) + an oxidized flavodoxin <-> a reduced flavodoxin + GTP  (intracellular)

61. MNXR24365_i
   H2O + dATP + an oxidized flavodoxin <-> ATP + a reduced flavodoxin  (intracellular)

62. MNXR24364_i
   H2O + an oxidized flavodoxin + dUTP(3-) <-> UTP (3-) + a reduced flavodoxin  (intracellular)

63. MNXR24363_i
   H2O + dCTP(3-) + an oxidized flavodoxin <-> a reduced flavodoxin + CTP(3-)  (intracellular)

64. MNXR61939_i, EC 2.7.1.108
   H(+) + H(+) + a dolichyl phosphate + CDP <-> CTP(3-) + a dolichol  (intracellular)

65. Ferredoxin:NADP+ oxidoreductase (MNXR2293_i), EC 1.18.1.2
   H(+) + 2 reduced ferredoxin + NADP(+) <-> 2 oxidized ferredoxin + NADPH  (intracellular)
   Genes: MetaCyc_PB000145_01_0_MONOMER
   KEGG R01195

66. MNXR61480_i, EC 1.2.7.3
   CO(2) + 2 reduced ferredoxin + succinyl-CoA <-> CoA + 2 oxidized ferredoxin + 2-oxoglutarate  (intracellular)

67. GLUTAMATE-DEHYDROGENASE-(NAD(P)+)-RXN
   NAD(P)+: + H2O + L-glutamate <-> NH4(+) + NAD(P)H: + 2-oxoglutarate  (intracellular)
   Genes: MetaCyc_PB000714_01_0_MONOMER or MetaCyc_PB000888_03_0_MONOMER

68. MNXR3069_i, EC 1.1.1.42
   D-threo-isocitrate(3-) + NADP(+) <-> CO(2) + 2-oxoglutarate + NADPH  (intracellular)
   Genes: MetaCyc_PB000917_03_0_MONOMER

69. MNXR61625_i
   CoA + 2-oxoglutarate + NAD(+) <-> NADH(2-) + CO(2) + succinyl-CoA  (intracellular)
   Genes: MetaCyc_PB001367_02_0_MONOMER

70. MNXR64187_i, EC 6.2.1.5
   ADP + phosphate + succinyl-CoA <-> CoA + succinate(2-) + ATP  (intracellular)
   Genes: MetaCyc_PB001002_01_0_MONOMER

71. MNXR52112_i, EC 1.3.5.4
   succinate(2-) + a menaquinone <-> a menaquinol + fumarate(2-)  (intracellular)
   Genes: MetaCyc_PB000191_02_0_MONOMER

72. MNXR52452_i, EC 1.1.5.4
   a menaquinol + oxaloacetate <-> a menaquinone + (S)-malate  (intracellular)
   Genes: MetaCyc_PB000611_00_0_MONOMER

73. MNXR37177_i, EC 1.1.5.4
   a quinone + (S)-malate <-> a quinol + oxaloacetate  (intracellular)
   Genes: MetaCyc_PB000611_00_0_MONOMER

74. citrate oxaloacetate-lyase (forming acetate from the pro-S carboxymethyl group of citrate) (MNXR1171_i), EC 4.1.3.6
   citrate <-> acetate + oxaloacetate  (intracellular)
   Genes: PB001560_02_0
   KEGG R00362

75. PYRUVOXID-RXN
   pyruvate + Ubiquinone-8 + H2O <-> ubiquinol-8: C49H78O4 + acetate + CO(2)  (intracellular)

76. MNXR20525_i, EC 2.3.1.-
   acetyl-[acyl-carrier protein] + CO(2) <-> a malonyl-[acp]  (intracellular)

77. MNXR62017_i, EC 2.3.1.39
   H(+) + holo-[acyl-carrier protein] + malonyl-CoA <-> CoA + a malonyl-[acp]  (intracellular)

78. MNXR47463_i, EC 2.3.1.41
   CO(2) + an acetoacetyl-[acp] + holo-[acyl-carrier protein] <-> acetyl-[acyl-carrier protein] + a malonyl-[acp]  (intracellular)
   Genes: MetaCyc_PB000535_00_0_MONOMER

79. 3-OXOACYL-ACP-COA-SYNTHIII-RXN (_3-OXOACYL-ACP-COA-SYNTHIII-RXN)
   acetyl-CoA(4-) + a malonyl-[acp] <-> an acetoacetyl-[acp] + CoA + CO(2)  (intracellular)

80. RXN-7610
   urate + dioxygen <-> Allantoin + CO(2) + hydrogen peroxide  (intracellular)

81. MNXR61479_i, EC 1.2.7.2
   CO(2) + reduced ferredoxin + propanoyl-CoA <-> CoA + 2-oxobutanoate + oxidized ferredoxin  (intracellular)

82. MNXR5580_i, EC 4.4.1.1
   NH4(+) + 2-oxobutanoate <-> L-homoserine zwitterion  (intracellular)

83. MNXR61996_i, EC 2.3.1.-
   formate + propanoyl-CoA <-> CoA + 2-oxobutanoate  (intracellular)

84. hydrogen:ferredoxin oxidoreductase (MNXR56779_i), EC 1.12.7.2, 1.12.99.-
   2 H(+) + reduced ferredoxin <-> oxidized ferredoxin + H2  (intracellular)
   KEGG R00019

85. R09094 (MNXR55423_i)
   H(+) + formate <-> CO(2) + H2  (intracellular)
   KEGG R09094

86. MNXR24112_i, EC 1.2.4.1
   H(+) + pyruvate + a [pyruvate dehydrogenase E2 protein] N6-lipoyl-L-lysine <-> CO(2) + a [pyruvate dehydrogenase E2 protein] N6-S-acetyldihydrolipoyl-L-lysine  (intracellular)

87. MNXR20554_i, EC 1.2.4.4
   (S)-3-methyl-2-oxovalerate + an [apo BCAA dehydrogenase E2 protein] N6-lipoyl-L-lysine <-> [lipoamide acyltransferase] N6-S-[2-methylbutanoyl]dihydrolipoyl-L-lysine + CO(2)  (intracellular)
   Genes: MetaCyc_PB000202_00_0_MONOMER

88. MNXR61998_i, EC 1.2.4.4
   H(+) + 4-methyl-2-oxopentanoate + an [apo BCAA dehydrogenase E2 protein] N6-lipoyl-L-lysine <-> a [apo BCAA dehydrogenase E2 protein] N6-S-[3-methylbutanoyl]dihydrolipoyl-L-lysine + CO(2)  (intracellular)
   Genes: MetaCyc_PB000202_00_0_MONOMER

89. MNXR22552_i, EC 1.1.1.-
   NADH(2-) + CO(2) + D-ribulose 5-phosphate(2-) <-> 6-phosphonatooxy-D-gluconate + NAD(+)  (intracellular)

90. MNXR26379_i, EC 1.17.1.4
   2 H(+) + NADH(2-) + urate <-> 9H-xanthine + H2O + NAD(+)  (intracellular)

91. BHBDCLOS-RXN
   acetoacetyl-CoA + NADH(2-) <-> (R)-3-hydroxybutanoyl-CoA(4-) + NAD(+)  (intracellular)

92. MNXR63991_i, EC 2.3.1.-
   CoA + a poly-β-hydroxybutyrate <-> (R)-3-hydroxybutanoyl-CoA(4-) + a poly-β-hydroxybutyrate  (intracellular)

93. MNXR63284_i, EC 1.1.1.36
   H(+) + NADPH + acetoacetyl-CoA <-> (R)-3-hydroxybutanoyl-CoA(4-) + NADP(+)  (intracellular)

94. MNXR3146_i, EC 1.1.1.86
   H(+) + (S)-2-hydroxy-2-ethyl-3-oxobutanoate + NADPH <-> (2R,3R)-2,3-dihydroxy-3-methylpentanoate + NADP(+)  (intracellular)

95. MNXR19616_i, EC 1.1.1.100
   H(+) + NADPH + a 3-oxoacyl-[acp] <-> NADP(+) + a (3R)-3-hydroxyacyl-[acyl-carrier protein]  (intracellular)
   Genes: MetaCyc_PB000052_00_0_MONOMER

96. MNXR19611_i, EC 4.2.1.59
   H2O + a trans-2-enoyl-[acyl-carrier protein] <-> a (3R)-3-hydroxyacyl-[acyl-carrier protein]  (intracellular)
   Genes: MetaCyc_PB001196_02_0_MONOMER

97. MNXR17110_i, EC 1.-.-.-
   H(+) + GDP-4-dehydro-6-L-deoxygalactose + NADPH <-> GDP-beta-L-fucose(2-) + NADP(+)  (intracellular)
   Genes: MetaCyc_PB001564_02_0_MONOMER

98. MNXR24171_i, EC 3.2.2.1
   H2O + xanthosine <-> aldehydo-D-ribose + 9H-xanthine  (intracellular)

99. MNXR24172_i, EC 3.2.2.1
   H2O + guanosine <-> aldehydo-D-ribose + guanine  (intracellular)

100. MNXR20463_i, EC 3.2.2.2
   H2O + inosine <-> aldehydo-D-ribose + hypoxanthine  (intracellular)

101. MNXR20082_i, EC 3.2.2.7
   H2O + adenosine <-> adenine + aldehydo-D-ribose  (intracellular)

102. MNXR62085_i, EC 2.4.2.29
   H(+) + queuine + a guanine34 in tRNA <-> guanine + queuosine at position 34 of a tRNA  (intracellular)
   Genes: MetaCyc_PB000036_03_0_MONOMER

103. MNXR61478_i, EC 2.3.3.5
   H2O + oxaloacetate + propanoyl-CoA <-> H(+) + CoA + (2S,3S)-2-methylcitrate(3-)  (intracellular)

104. MNXR33677_i, EC 4.2.1.79
   (Z)-but-2-ene-1,2,3-tricarboxylate + H2O <-> (2S,3S)-2-methylcitrate(3-)  (intracellular)

105. RXN-3781
   (S)-malate <-> oxaloacetate  (intracellular)

106. S-Alkyl-L-cysteine alkylthiol-lyase (deaminating) (MNXR35788_i), EC 4.4.1.13, 4.4.1.6
   NH4(+) + pyruvate + holo-[acyl-carrier protein] <-> S-alkyl-L-cysteine + H2O  (intracellular)
   KEGG R02953

107. MNXR36124_i, EC 3.4.11.2
   S-alkyl-L-cysteine + glycine <-> a [Cys-Gly]-S-conjugate + H2O  (intracellular)

108. MNXR35949_i, EC 3.4.19.9
   H2O + a glutathione-toxin conjugate <-> a [Cys-Gly]-S-conjugate + L-glutamate  (intracellular)

109. RXN-6102
   (6S)-5,6,7,8-tetrahydrofolate + L-glutamate + ATP <-> THF-L-glutamate: C24H29N8O9 + ADP + phosphate  (intracellular)

110. MNXR37108_i, EC 6.3.2.17
   a tetrahydrofolate-glutamate + ATP + L-glutamate <-> a tetrahydrofolate-glutamate + ADP + phosphate  (intracellular)

111. MNXR22734_i, EC 6.3.4.3
   ADP + an N10-formyl-tetrahydrofolate + phosphate <-> a tetrahydrofolate-glutamate + ATP + formate  (intracellular)

112. GTP 7,8-8,9-dihydrolase (MNXR2834_i), EC 3.5.4.16
   H2O + GTP <-> H(+) + formate + 7,8-dihydroneopterin 3'-triphosphate(4-)  (intracellular)
   Genes: MetaCyc_PB000769_02_0_MONOMER
   KEGG R00424

113. glycinamide ribonucleotide transformylase (MNXR2552_i), EC 2.1.2.-
   H(+) + N(2)-formyl-N(1)-(5-phospho-D-ribosyl)glycinamide(2-) + ADP + phosphate <-> ATP + formate + N(1)-(5-phospho-D-ribosyl)glycinamide(1-)  (intracellular)
   KEGG R06974

114. MNXR57577_i, EC 4.1.99.17
   3 H(+) + 5'-deoxyadenosine + formate + L-methionine zwitterion + 4-amino-2-methyl-5-phosphonatomethylpyrimidine(2-) + carbon monoxide <-> S-adenosyl-L-methionine + 5-amino-1-(5-phosphonato-D-ribosyl)imidazol-3-ium  (intracellular)

115. MNXR49698_i, EC 2.1.1.-
   S-adenosyl-L-homocysteine + a methylated methyl acceptor <-> S-adenosyl-L-methionine + a demethylated methyl acceptor  (intracellular)

116. DIPHTHINE-SYNTHASE-RXN
   2-(3-carboxy-3-aminopropyl)-L-histidine in eEF-2 + S-adenosyl-L-methionine <-> S-adenosyl-L-homocysteine + 2-[3-carboxy-3-(methylammonio)propyl]-L-histidine in eEF-2  (intracellular)
   Genes: MetaCyc_PB001435_02_0_MONOMER

117. MNXR19361_i, EC 2.1.1.77
   H(+) + S-adenosyl-L-homocysteine + a protein L-β-isoaspartate α-methyl ester <-> S-adenosyl-L-methionine + a [protein]-L-β-isoaspartate  (intracellular)
   Genes: MetaCyc_PB000463_03_0_MONOMER

118. Guanosine aminohydrolase (MNXR6647_i), EC 3.5.4.15
   H(+) + H2O + guanosine <-> NH4(+) + xanthosine  (intracellular)
   KEGG R02145

119. MNXR37222_i, EC 2.5.1.61
   4 H(+) + H2O + 4 porphobilinogen(1-) <-> 4 H(+) + 4 NH4(+) + hydroxymethylbilane  (intracellular)
   Genes: MetaCyc_PB000579_00_0_MONOMER

120. MNXR32575_i, EC 4.2.1.75
   H2O + uroporphyrinogen III(8-) <-> hydroxymethylbilane  (intracellular)

121. MNXR20070_i, EC 1.3.3.6
   dioxygen + acyl-CoA <-> hydrogen peroxide + a trans-2-enoyl-CoA  (intracellular)

122. ACRPROPION-RXN
   acryloyl-CoA(4-) + reduced electron transferring flavoprotein: <-> oxidized electron transferring flavoprotein: + propanoyl-CoA  (intracellular)

123. MNXR62077_i, EC 6.2.1.17
   diphosphate(3-) + AMP + propanoyl-CoA <-> CoA + ATP + propionate  (intracellular)
   Genes: MetaCyc_PB000459_03_0_MONOMER or MetaCyc_PB000933_00_0_MONOMER

124. MNXR62082_i, EC 2.3.1.-
   phosphate + propanoyl-CoA <-> CoA + propanoyl phosphate  (intracellular)

125. MNXR2041_i, EC 6.2.1.2, 6.2.1.3
   diphosphate(3-) + AMP + octanoyl-CoA(4-) <-> CoA + ATP + octanoate  (intracellular)
   Genes: MetaCyc_PB001116_03_0_MONOMER or MetaCyc_PB000187_03_0_MONOMER

126. ATP:nucleoside-diphosphate phosphotransferase (MNXR8314_i), EC 2.7.4.6
   H(+) + ATP + ribonucleoside diphosphate <-> ribonucleoside triphosphate + ADP  (intracellular)
   Genes: MetaCyc_PB000105_01_0_MONOMER or MetaCyc_PB000066_02_0_MONOMER
   KEGG R00331